# Protein biosynthesis > ribosome biogenesis > large ribosomal subunit (LSU) > LSU processome > pre-60S ribosomal subunit nuclear assembly > PES-BOP1-WDR12 (PeBoW) complex

Organism: Cucumis sativus
Source: MapMan bin assignment (MapMan store resource 536)

Protein biosynthesis > ribosome biogenesis > large ribosomal subunit (LSU) > LSU processome > pre-60S ribosomal subunit nuclear assembly > PES-BOP1-WDR12 (PeBoW) complex > component PES (1):
csav3_1g014060

Protein biosynthesis > ribosome biogenesis > large ribosomal subunit (LSU) > LSU processome > pre-60S ribosomal subunit nuclear assembly > PES-BOP1-WDR12 (PeBoW) complex > component BOP1 (1):
- csav3_5g039580

Protein biosynthesis > ribosome biogenesis > large ribosomal subunit (LSU) > LSU processome > pre-60S ribosomal subunit nuclear assembly > PES-BOP1-WDR12 (PeBoW) complex > component WDR12 (1):
csav3_4g011930

Identifier: 17.1.2.2.1.10
Parent bin: Protein biosynthesis > ribosome biogenesis > large ribosomal subunit (LSU) > LSU processome > pre-60S ribosomal subunit nuclear assembly
Child terms with annotated genes: Protein biosynthesis > ribosome biogenesis > large ribosomal subunit (LSU) > LSU processome > pre-60S ribosomal subunit nuclear assembly > PES-BOP1-WDR12 (PeBoW) complex > component PES (1); Protein biosynthesis > ribosome biogenesis > large ribosomal subunit (LSU) > LSU processome > pre-60S ribosomal subunit nuclear assembly > PES-BOP1-WDR12 (PeBoW) complex > component BOP1 (1); Protein biosynthesis > ribosome biogenesis > large ribosomal subunit (LSU) > LSU processome > pre-60S ribosomal subunit nuclear assembly > PES-BOP1-WDR12 (PeBoW) complex > component WDR12 (1)
